Organism: Desulfosoma caldarium. Proteins placed by automatic annotation (unreviewed entries).

Sub-pathway: protein N(6)-(lipoyl)lysine from lipoate
Step 1 of 2: lipoate--protein ligase (EC 6.3.1.20). Genes: EDC27_2216 (A0A3N1UUZ4)
  L-lysyl-[lipoyl-carrier protein] + (R)-lipoate + ATP = N(6)-[(R)-lipoyl]-L-lysyl-[lipoyl-carrier protein] + AMP + diphosphate + H(+) [RHEA:49288]

Pathway: protein lipoylation via exogenous pathway (protein modification) in Desulfosoma caldarium.
